# Nucleotide metabolism > purines > ribonucleotide (RN) anabolism > formylglycinamidine RN synthase

Organism: Sorghum bicolor
Source: MapMan bin assignment (PLAZA 5.0)

Genes assigned to this bin (2):
- LOC8063375 (probable phosphoribosylformylglycinamidine synthase, chloroplastic/mitochondrial)
- LOC8079613 (probable phosphoribosylformylglycinamidine synthase, chloroplastic/mitochondrial)

Identifier: 6.1.1.4
Parent bin: Nucleotide metabolism > purines > ribonucleotide (RN) anabolism
